Glutathione biosynthesis in Methylorubrum rhodinum

Class: Sulfur metabolism. Proteins placed by automatic annotation (unreviewed entries).

Sub-pathway: glutathione from L-cysteine and L-glutamate
Step 2 of 2: glutathione synthase (EC 6.3.2.3). Genes: gshB (HNR00_002898, A0A840ZLJ1)
  gamma-L-glutamyl-L-cysteine + glycine + ATP = glutathione + ADP + phosphate + H(+) [RHEA:13557]
